NADPH repair (eukaryotes)

Organism: Vitis vinifera
Source: GrapeCyc enzyme list, placed on PMN pathways by enzyme name (computationally predicted pathway/genome database)

Identifier: PWY-8137
Pathway class: Generation of Precursor Metabolites and Energy
Expected taxonomic range: Eukaryota
References: PMID 21994945

Summary (from the reference record of this pathway):
NADPHX is a hydrated form of NADPH, where the hydroxyl group is attached at position 6 of the nicotinamide moiety. NAD(P)H spontaneously hydrates to both the (6S)- and (6R)- isomers. NADHX and NADPHX are inhibitors of several dehydrogenases [PMID 9851831] and it is thus important to eliminate them. This is achieved in eukaryotes by the combined action of two enzymes: EC 4.2.1.93, converts (S)-NADPHX back to NADPH at the expense of ATP. Since both (S)-NADPHX and (R)-NADPHX are formed, but the dehydratase can only dehydrate the S-form, a second enzyme, EC 5.1.99.6, epimerizes the R form to a 60:40 ratio of S/R forms [PMID 21994945]. In prokaryotes the two activities are catalyzed by a single bifunctional enzyme. The dehydratase activity of the prokaryotic enzyme is ADP-dependent, unlike the ATP-dependent eukaryotic enzyme [PMID 21994945] (see NADPH repair (prokaryotes)).

Steps:
1. NADPH + H2O => (S)-NADPHX (RXN-20457; spontaneous)
   follows step 2
2. ATP + (S)-NADPHX => NADPH + ADP + phosphate + H+ (EC 4.2.1.93; RXN-13139)
   enzyme: ATP-dependent NADPH-hydrate dehydratase, encoded by Vitvi05g00436
   follows step 4
3. NADPH + H2O => (R)-NADPHX (RXN-20456; spontaneous)
4. (R)-NADPHX => (S)-NADPHX (EC 5.1.99.6; RXN-13142)
   enzyme: NADPHX epimerase, encoded by Vitvi18g00490

Genes (2): Vitvi05g00436, Vitvi18g00490
